Organism: Davidia involucrata
Source: MapMan bin assignment (PLAZA 5.0)

Catalytic component NAA30 (1):
Dinv33278

Auxiliary component NAA35 (1):
Dinv41468

MapMan bin: Protein modification > acetylation > NatC N-terminal acetylase complex
Identifier: 18.2.3
Parent bin: Protein modification > acetylation
Child terms with annotated genes: Protein modification > acetylation > NatC N-terminal acetylase complex > catalytic component NAA30 (1); Protein modification > acetylation > NatC N-terminal acetylase complex > auxiliary component NAA35 (1)
